Riboflavin biosynthesis in Kribbella sindirgiensis

Class: Cofactor biosynthesis. Proteins placed by automatic annotation (unreviewed entries).

Sub-pathway: 2-hydroxy-3-oxobutyl phosphate from D-ribulose 5-phosphate
Step 1 of 1: 3,4-dihydroxy-2-butanone-4-phosphate synthase (EC 4.1.99.12). Genes: ribB (E0H50_34390, A0A4R0I647)
  D-ribulose 5-phosphate = (2S)-2-hydroxy-3-oxobutyl phosphate + formate + H(+) [RHEA:18457]
Step 1 of 1: 3,4-dihydroxy-2-butanone-4-phosphate synthase (EC 4.1.99.12); GTP cyclohydrolase II (EC 3.5.4.25). Genes: ribBA (E0H50_39680, A0A4V6N3U9)
  D-ribulose 5-phosphate = (2S)-2-hydroxy-3-oxobutyl phosphate + formate + H(+) [RHEA:18457]
  GTP + 4 H2O = 2,5-diamino-6-hydroxy-4-(5-phosphoribosylamino)-pyrimidine + formate + 2 phosphate + 3 H(+) [RHEA:23704]

Sub-pathway: 5-amino-6-(D-ribitylamino)uracil from GTP
Step 2 of 4: diaminohydroxyphosphoribosylaminopyrimidine deaminase (EC 3.5.4.26); 5-amino-6-(5-phosphoribosylamino)uracil reductase (EC 1.1.1.193). Genes: ribD (E0H50_39695, A0A4R0I7W0)
  2,5-diamino-6-hydroxy-4-(5-phosphoribosylamino)-pyrimidine + H2O + H(+) = 5-amino-6-(5-phospho-D-ribosylamino)uracil + NH4(+) [RHEA:21868]
  5-amino-6-(5-phospho-D-ribitylamino)uracil + NADP(+) = 5-amino-6-(5-phospho-D-ribosylamino)uracil + NADPH + H(+) [RHEA:17845]

Sub-pathway: riboflavin from 2-hydroxy-3-oxobutyl phosphate and 5-amino-6-(D-ribitylamino)uracil
Step 1 of 2: 6,7-dimethyl-8-ribityllumazine synthase (EC 2.5.1.78). Genes: ribH (E0H50_39675, A0A4R0HWW3)
  (2S)-2-hydroxy-3-oxobutyl phosphate + 5-amino-6-(D-ribitylamino)uracil = 6,7-dimethyl-8-(1-D-ribityl)lumazine + phosphate + 2 H2O + H(+) [RHEA:26152]

Not placed at a step:
Other members. Genes: E0H50_34415 (A0A4R0I4Z9)
